Organism: Deinococcus humi. Proteins placed by automatic annotation (unreviewed entries).

Member: glycine hydroxymethyltransferase (EC 2.1.2.1). Genes: glyA (HNQ08_001422, A0A7W8NFV0)
  (6R)-5,10-methylene-5,6,7,8-tetrahydrofolate + glycine + H2O = (6S)-5,6,7,8-tetrahydrofolate + L-serine [RHEA:15481]
Member: methenyltetrahydrofolate cyclohydrolase (EC 3.5.4.9); methylenetetrahydrofolate dehydrogenase (NADP(+)) (EC 1.5.1.5). Genes: folD (HNQ08_000147, A0A7W8JSN9), folD (HNQ08_000857, A0A7W8NF95)
  (6R)-5,10-methenyltetrahydrofolate + H2O = (6R)-10-formyltetrahydrofolate + H(+) [RHEA:23700]
  (6R)-5,10-methylene-5,6,7,8-tetrahydrofolate + NADP(+) = (6R)-5,10-methenyltetrahydrofolate + NADPH [RHEA:22812]
Other members. Genes: HNQ08_001324 (A0A7W8JSC2)

Pathway: tetrahydrofolate interconversion (one-carbon metabolism) in Deinococcus humi.
